Aminoacyl-tRNA synthetases in Methylobacterium nodulans ORS 2060

Genome GCF_000022085.1 (Alphaproteobacteria); 22 of 26 orthologous groups present.

- AlaS, Alanyl-tRNA synthetase (COG0013; EC 6.1.1.7): MNOD_RS26045 (WP_015931955.1, 886 aa)
  tRNA(Ala) + L-alanine + ATP = L-alanyl-tRNA(Ala) + AMP + diphosphate
- ArgS, Arginyl-tRNA synthetase (COG0018; EC 6.1.1.19): MNOD_RS10510 (WP_015928846.1, 590 aa)
  tRNA(Arg) + L-arginine + ATP = L-arginyl-tRNA(Arg) + AMP + diphosphate
- AspS, Aspartyl-tRNA synthetase (COG0173; EC 6.1.1.12): MNOD_RS10465 (WP_015928836.1, 604 aa)
  tRNA(Asp) + L-aspartate + ATP = L-aspartyl-tRNA(Asp) + AMP + diphosphate
- CysS, Cysteinyl-tRNA synthetase (COG0215; EC 6.1.1.16): MNOD_RS07870 (WP_015928322.1, 460 aa)
  tRNA(Cys) + L-cysteine + ATP = L-cysteinyl-tRNA(Cys) + AMP + diphosphate
- GatA, Asp-tRNAAsn/Glu-tRNAGln amidotransferase A subunit or related amidase (COG0154; EC 6.3.5.7): MNOD_RS01070 (WP_015926975.1, 469 aa), MNOD_RS02450 (WP_015927249.1, 481 aa), MNOD_RS07895 (WP_015928327.1, 463 aa), MNOD_RS15675 (WP_015929904.1, 497 aa), MNOD_RS17740 (WP_015930306.1, 427 aa), MNOD_RS21620 (WP_015931094.1, 414 aa), MNOD_RS22650 (WP_015931295.1, 468 aa)
  L-glutamyl-tRNA(Gln) + L-glutamine + ATP + H2O = L-glutaminyl-tRNA(Gln) + L-glutamate + ADP + phosphate + H(+)
- GatB, Asp-tRNAAsn/Glu-tRNAGln amidotransferase B subunit (COG0064): MNOD_RS15685 (WP_015929906.1, 490 aa)
- GatC, Asp-tRNAAsn/Glu-tRNAGln amidotransferase C subunit (COG0721): MNOD_RS15670 (WP_015929903.1, 95 aa)
- GlyS, Glycyl-tRNA synthetase beta subunit (COG0751; EC 6.1.1.14): MNOD_RS20555 (WP_015930881.1, 701 aa)
  tRNA(Gly) + glycine + ATP = glycyl-tRNA(Gly) + AMP + diphosphate
- GlyQ, Glycyl-tRNA synthetase alpha subunit (COG0752; EC 6.1.1.14): MNOD_RS20560 (WP_198157645.1, 307 aa)
  tRNA(Gly) + glycine + ATP = glycyl-tRNA(Gly) + AMP + diphosphate
- HisS, Histidyl-tRNA synthetase (COG0124; EC 6.1.1.21): MNOD_RS23285 (WP_015931421.1, 508 aa)
  tRNA(His) + L-histidine + ATP = L-histidyl-tRNA(His) + AMP + diphosphate + H(+)
- IleS, Isoleucyl-tRNA synthetase (COG0060; EC 6.1.1.5): MNOD_RS01920 (WP_015927144.1, 989 aa)
  tRNA(Ile) + L-isoleucine + ATP = L-isoleucyl-tRNA(Ile) + AMP + diphosphate
- LeuS, Leucyl-tRNA synthetase (COG0495; EC 6.1.1.4): MNOD_RS04920 (WP_043748091.1, 863 aa)
  tRNA(Leu) + L-leucine + ATP = L-leucyl-tRNA(Leu) + AMP + diphosphate
- LysS, Lysyl-tRNA synthetase (class I) (COG1384; EC 6.1.1.6): MNOD_RS34125 (WP_015933518.1, 567 aa)
  tRNA(Lys) + L-lysine + ATP = L-lysyl-tRNA(Lys) + AMP + diphosphate
- MetG, Methionyl-tRNA synthetase (COG0143; EC 6.1.1.10): MNOD_RS32695 (WP_015933230.1, 515 aa)
  tRNA(Met) + L-methionine + ATP = L-methionyl-tRNA(Met) + AMP + diphosphate
- PheS, Phenylalanyl-tRNA synthetase alpha subunit (COG0016; EC 6.1.1.20): MNOD_RS26275 (WP_015932000.1, 360 aa)
  tRNA(Phe) + L-phenylalanine + ATP = L-phenylalanyl-tRNA(Phe) + AMP + diphosphate + H(+)
- PheT, Phenylalanyl-tRNA synthetase beta subunit (COG0072; EC 6.1.1.20): MNOD_RS26270 (WP_015931999.1, 808 aa)
  tRNA(Phe) + L-phenylalanine + ATP = L-phenylalanyl-tRNA(Phe) + AMP + diphosphate + H(+)
- ProS, Prolyl-tRNA synthetase (COG0442; EC 6.1.1.15): MNOD_RS19530 (WP_015930671.1, 443 aa)
  tRNA(Pro) + L-proline + ATP = L-prolyl-tRNA(Pro) + AMP + diphosphate
- SerS, Seryl-tRNA synthetase (COG0172; EC 6.1.1.11): MNOD_RS20805 (WP_015930930.1, 308 aa), MNOD_RS35015 (WP_015933694.1, 437 aa)
  (1) tRNA(Ser) + L-serine + ATP = L-seryl-tRNA(Ser) + AMP + diphosphate + H(+). (2) tRNA(Sec) + L-serine + ATP = L-seryl-tRNA(Sec) + AMP + diphosphate + H(+)
- TrpS, Tryptophanyl-tRNA synthetase (COG0180; EC 6.1.1.2): MNOD_RS20755 (WP_015930920.1, 347 aa), MNOD_RS30065 (WP_043749685.1, 79 aa)
  tRNA(Trp) + L-tryptophan + ATP = L-tryptophyl-tRNA(Trp) + AMP + diphosphate + H(+)
- TyrS, Tyrosyl-tRNA synthetase (COG0162; EC 6.1.1.1): MNOD_RS09025 (WP_015928551.1, 424 aa)
  tRNA(Tyr) + L-tyrosine + ATP = L-tyrosyl-tRNA(Tyr) + AMP + diphosphate + H(+)
- ThrS, Threonyl-tRNA synthetase (COG0441; EC 6.1.1.3): MNOD_RS33885 (WP_015933472.1, 670 aa)
  tRNA(Thr) + L-threonine + ATP = L-threonyl-tRNA(Thr) + AMP + diphosphate + H(+)
- ValS, Valyl-tRNA synthetase (COG0525; EC 6.1.1.9): MNOD_RS30645 (WP_015932839.1, 903 aa)
  tRNA(Val) + L-valine + ATP = L-valyl-tRNA(Val) + AMP + diphosphate
Not found in this genome: AsnS (COG0017), GRS1 (COG0423), LysU (COG1190), SepRS (COG2024)
